Organism: Dongia mobilis. Proteins placed by automatic annotation (unreviewed entries).

Member: aldose 1-epimerase (EC 5.1.3.3). Genes: A8950_0187 (A0A4V3DFC2)
  alpha-D-glucose = beta-D-glucose [RHEA:10264]

Pathway: hexose metabolism (carbohydrate metabolism) in Dongia mobilis.
